# Solute transport > primary active transport > ABC superfamily

Organism: Acer truncatum
Source: MapMan bin assignment (PLAZA 5.0)

Solute transport > primary active transport > ABC superfamily > ABC1 family (36):
Atru.chr8.207, Atru.chr13.257_Atru.chr13.258, Atru.chr4.3169, Atru.chr10.913, Atru.chr12.544, Atru.chr8.1797, Atru.chr10.944, Atru.chr5.871, Atru.chr1.290, Atru.chr10.940_Atru.chr10.933_Atru.chr10.942, Atru.chr1.535, Atru.chr10.2353, Atru.chr10.1420, Atru.chr5.1963, Atru.chr4.1758, Atru.chr4.74, Atru.chr7.1458, Atru.chr11.2103, Atru.chr4.3170, Atru.chr2.3213, Atru.chr10.1144, Atru.chr7.947, Atru.chr6.2396, Atru.chr10.1146, Atru.chr6.1622,
Atru.chr5.20, Atru.chr5.1165, Atru.BG.160.p, Atru.chr5.1163, Atru.chr10.2415_Atru.chr10.2416, Atru.chr1.4, Atru.chr8.133, Atru.chr10.945, Atru.chr3.4080, Atru.chr10.943, Atru.chr8.1483

Solute transport > primary active transport > ABC superfamily > ABC2 family (41):
Atru.chr2.2209, Atru.chr3.2898, Atru.chr9.2296, Atru.chr1.1132, Atru.chr2.3749, Atru.chr8.2519, Atru.chr6.2809, Atru.chr1.1129, Atru.chr6.1182, Atru.chr12.819, Atru.chr8.2518, Atru.chr8.1543, Atru.chr12.1566, Atru.chr6.1181, Atru.chr3.3587, Atru.chr1.3173, Atru.chr8.1603, Atru.chr5.111, Atru.chr11.413, Atru.chr9.2291, Atru.chr3.2668, Atru.chr8.2502, Atru.chr8.1836, Atru.chr8.1604, Atru.chr3.3555,
Atru.chr13.1747, Atru.chr1.3172, Atru.chr2.3763, Atru.chr12.1077, Atru.chr3.2670, Atru.chr8.1606, Atru.chr8.1286, Atru.chr1.3169, Atru.chr3.1365, Atru.chr1.1123, Atru.chr9.2295, Atru.chr4.867, Atru.chr9.62, Atru.chr7.1277, Atru.chr1.1122, Atru.chr11.1406

Identifier: 24.1.3
Parent bin: Solute transport > primary active transport
Child terms with annotated genes: Solute transport > primary active transport > ABC superfamily > ABC1 family (36); Solute transport > primary active transport > ABC superfamily > ABC2 family (41)
